A KEGG organism pathway
Organism: Abyssibius alkaniclasticus (Prokaryotes > Bacteria > Alphaproteobacteria > Abyssibius)
Projected from a reference pathway through KEGG orthologs, so not all of it need apply to this organism.
Only part of this genome's gene assignments is listed here.

[Reaction sequence 1]
Step 1: L-Glutamate => gamma-L-Glutamyl-L-cysteine. ATP + L-Glutamate + L-Cysteine <=> ADP + Orthophosphate + gamma-L-Glutamyl-L-cysteine (R00894, EC 6.3.2.2). Catalysed by glutamate---cysteine ligase: LGT41_0005875.
Step 2: gamma-L-Glutamyl-L-cysteine => Glutathione. ATP + gamma-L-Glutamyl-L-cysteine + Glycine <=> ADP + Orthophosphate + Glutathione (R00497, EC 6.3.2.3). Catalysed by glutathione synthase: gshB (LGT41_0000150).

[Further reactions]
NADPH + Glutathione disulfide => NADP+ + Glutathione. 2 Glutathione + NADP+ <=> Glutathione disulfide + NADPH + H+ (R00115, EC 1.8.1.7). Catalysed by glutathione reductase (NADPH): gor (LGT41_0015125).
Glutathione => Cys-Gly + L-Glutamate. Glutathione + H2O <=> Cys-Gly + L-Glutamate (R00494, EC 3.4.19.13). Catalysed by gamma-glutamyltranspeptidase / glutathione hydrolase: LGT41_0006180.
Cys-Gly => Glycine + L-Cysteine. Cys-Gly + H2O <=> L-Cysteine + Glycine (R00899, EC 3.4.11.1). Catalysed by leucyl aminopeptidase: LGT41_0012440.
Glutathione + L-Amino acid => (5-L-Glutamyl)-L-amino acid + Cys-Gly. Glutathione + L-Amino acid <=> Cys-Gly + (5-L-Glutamyl)-L-amino acid (R01262, EC 2.3.2.2). Catalysed by gamma-glutamyltranspeptidase / glutathione hydrolase: LGT41_0006180.
RX + Glutathione => R-S-Glutathione. RX + Glutathione <=> Halide + R-S-Glutathione (R03522, EC 2.5.1.18). Catalysed by glutathione S-transferase: LGT41_0002820, LGT41_0003730, LGT41_0004370, LGT41_0004880, LGT41_0008620, LGT41_0010185.
R-S-Glutathione => R-S-Cysteinylglycine + L-Glutamate. R-S-Glutathione + H2O <=> R-S-Cysteinylglycine + L-Glutamate (R03916, EC 2.3.2.2). Catalysed by gamma-glutamyltranspeptidase / glutathione hydrolase: LGT41_0006180.
R-S-Cysteinylglycine => S-Substituted L-cysteine + Glycine. R-S-Cysteinylglycine + H2O <=> S-Substituted L-cysteine + Glycine (R04951, EC 3.4.11.1). Catalysed by leucyl aminopeptidase: LGT41_0012440.
NADP+ => NADPH. Isocitrate + NADP+ <=> 2-Oxoglutarate + CO2 + NADPH + H+ (R00267, EC 1.1.1.42). Catalysed by isocitrate dehydrogenase: LGT41_0010970, LGT41_0011985.
NADP+ => NADPH. beta-D-Glucose 6-phosphate + NADP+ <=> D-Glucono-1,5-lactone 6-phosphate + NADPH + H+ (R02736, EC 1.1.1.363, 1.1.1.49). Catalysed by glucose-6-phosphate 1-dehydrogenase: zwf (LGT41_0003275).

Name of this pathway: Glutathione metabolism - Abyssibius alkaniclasticus
KEGG pathway aalk00480
Class: Metabolism > Metabolism of other amino acids

[Modules complete in this genome]
Glutathione biosynthesis, glutamate => glutathione (M00118)
